L-leucine biosynthesis in Eutypa lata UCREL1

Class: Amino-acid biosynthesis. Proteins placed by automatic annotation (unreviewed entries).

Sub-pathway: L-leucine from 3-methyl-2-oxobutanoate
Step 2 of 4: 3-isopropylmalate dehydratase (EC 4.2.1.33). Genes: UCREL1_4882 (M7TE23)
  (2R,3S)-3-isopropylmalate = (2S)-2-isopropylmalate [RHEA:32287]
Step 3 of 4: 3-isopropylmalate dehydrogenase (EC 1.1.1.85). Genes: UCREL1_7031 (M7SP42)
  (2R,3S)-3-isopropylmalate + NAD(+) = 4-methyl-2-oxopentanoate + CO2 + NADH [RHEA:32271]
